Phytoene biosynthesis in Streptomyces abyssalis

Class: Carotenoid biosynthesis. Proteins placed by automatic annotation (unreviewed entries).

Other members. Genes: AN215_05140 (A0A1E7JSI7)
